Organism: Aurantiacibacter arachoides. Proteins placed by automatic annotation (unreviewed entries).

Member: ribonucleoside-diphosphate reductase (EC 1.17.4.1). Genes: GRI62_00495 (A0A844ZX98), GRI62_00460 (A0A844ZZB6)
  a 2'-deoxyribonucleoside 5'-diphosphate + [thioredoxin]-disulfide + H2O = a ribonucleoside 5'-diphosphate + [thioredoxin]-dithiol [RHEA:23252]

Pathway: DNA replication (genetic information processing) in Aurantiacibacter arachoides.
